L-histidine biosynthesis in Stakelama pacifica

Class: Amino-acid biosynthesis. Proteins placed by automatic annotation (unreviewed entries).

Sub-pathway: L-histidine from 5-phospho-alpha-D-ribose 1-diphosphate
Step 1 of 9: ATP phosphoribosyltransferase (EC 2.4.2.17). Genes: hisG (EV664_106102, A0A4R6FNP3)
  1-(5-phospho-beta-D-ribosyl)-ATP + diphosphate = 5-phospho-alpha-D-ribose 1-diphosphate + ATP [RHEA:18473]
Step 2 of 9: phosphoribosyl-ATP diphosphatase (EC 3.6.1.31). Genes: hisE (EV664_104257, A0A4R6FQ03)
  1-(5-phospho-beta-D-ribosyl)-ATP + H2O = 1-(5-phospho-beta-D-ribosyl)-5'-AMP + diphosphate + H(+) [RHEA:22828]
Step 3 of 9: phosphoribosyl-AMP cyclohydrolase (EC 3.5.4.19); phosphoribosyl-ATP diphosphatase (EC 3.6.1.31). Genes: hisI (EV664_10180, A0A4R6FX11)
  1-(5-phospho-beta-D-ribosyl)-5'-AMP + H2O = 1-(5-phospho-beta-D-ribosyl)-5-[(5-phospho-beta-D-ribosylamino)methylideneamino]imidazole-4-carboxamide [RHEA:20049]
  1-(5-phospho-beta-D-ribosyl)-ATP + H2O = 1-(5-phospho-beta-D-ribosyl)-5'-AMP + diphosphate + H(+) [RHEA:22828]
Step 4 of 9: 1-(5-phosphoribosyl)-5-[(5-phosphoribosylamino)methylideneamino]imidazole-4-carboxamide isomerase (EC 5.3.1.16). Genes: hisA (EV664_104253, A0A4R6FQH5)
  1-(5-phospho-beta-D-ribosyl)-5-[(5-phospho-beta-D-ribosylamino)methylideneamino]imidazole-4-carboxamide = 5-[(5-phospho-1-deoxy-D-ribulos-1-ylimino)methylamino]-1-(5-phospho-beta-D-ribosyl)imidazole-4-carboxamide [RHEA:15469]
Step 5 of 9: imidazole glycerol-phosphate synthase (EC 4.3.2.10). Genes: hisF (EV664_104254, A0A4V3BTS3)
  5-[(5-phospho-1-deoxy-D-ribulos-1-ylimino)methylamino]-1-(5-phospho-beta-D-ribosyl)imidazole-4-carboxamide + L-glutamine = D-erythro-1-(imidazol-4-yl)glycerol 3-phosphate + 5-amino-1-(5-phospho-beta-D-ribosyl)imidazole-4-carboxamide + L-glutamate + H(+) [RHEA:24793]
Step 5 of 9: imidazole glycerol-phosphate synthase (EC 4.3.2.10); glutaminase (EC 3.5.1.2). Genes: hisH (EV664_104252, A0A4R6FPZ0)
  5-[(5-phospho-1-deoxy-D-ribulos-1-ylimino)methylamino]-1-(5-phospho-beta-D-ribosyl)imidazole-4-carboxamide + L-glutamine = D-erythro-1-(imidazol-4-yl)glycerol 3-phosphate + 5-amino-1-(5-phospho-beta-D-ribosyl)imidazole-4-carboxamide + L-glutamate + H(+) [RHEA:24793]
  L-glutamine + H2O = L-glutamate + NH4(+) [RHEA:15889]
Step 6 of 9: imidazoleglycerol-phosphate dehydratase (EC 4.2.1.19). Genes: hisB (EV664_104250, A0A4R6FSA9)
  D-erythro-1-(imidazol-4-yl)glycerol 3-phosphate = 3-(imidazol-4-yl)-2-oxopropyl phosphate + H2O [RHEA:11040]
Step 7 of 9: histidinol-phosphate transaminase (EC 2.6.1.9). Genes: hisC (EV664_105131, A0A4R6FQ75)
  L-histidinol phosphate + 2-oxoglutarate = 3-(imidazol-4-yl)-2-oxopropyl phosphate + L-glutamate [RHEA:23744]
Step 9 of 9: histidinol dehydrogenase (EC 1.1.1.23). Genes: hisD (EV664_106103, A0A4R6FL95)
  L-histidinol + 2 NAD(+) + H2O = L-histidine + 2 NADH + 3 H(+) [RHEA:20641]
